Lanosterol biosynthesis in Corchorus capsularis

Class: Terpene metabolism. Proteins placed by automatic annotation (unreviewed entries).

Sub-pathway: lanosterol from farnesyl diphosphate
Step 1 of 3: squalene synthase (EC 2.5.1.21). Genes: CCACVL1_16773 (A0A1R3HVU4)
  2 (2E,6E)-farnesyl diphosphate + NADPH + H(+) = squalene + 2 diphosphate + NADP(+) [RHEA:32295]
  2 (2E,6E)-farnesyl diphosphate + NADH + H(+) = squalene + 2 diphosphate + NAD(+) [RHEA:32299]
